Isopentenyl diphosphate biosynthesis via DXP pathway in Erysipelothrix inopinata

Class: Isoprenoid biosynthesis. Proteins placed by automatic annotation (unreviewed entries).

Sub-pathway: isopentenyl diphosphate from 1-deoxy-D-xylulose 5-phosphate
Step 3 of 6: 4-(cytidine 5'-diphospho)-2-C-methyl-D-erythritol kinase (EC 2.7.1.148). Genes: ispE (H9L01_02655, A0A7G9S0B0)
  4-CDP-2-C-methyl-D-erythritol + ATP = 4-CDP-2-C-methyl-D-erythritol 2-phosphate + ADP + H(+) [RHEA:18437]
